One subsystem of KBase model GCF_000214725.1, a genome-scale metabolic model of Methanobacterium paludis: 6 reactions and 6 genes.
The model file names no subsystems; reactions are grouped by the subsystem or pathway that their identifiers have in BiGG, VMH, KEGG or MetaCyc, so a group may be only a fragment of its pathway.

1. dTTP:alpha-D-glucose-1-phosphate thymidylyltransferase, EC 2.7.7.24
   Glucose-1-phosphate + TTP ⇌ PPi + dTDPglucose  (cytosol)
   Genes: MSWAN_RS02765

2. dTDPglucose 4,6-hydro-lyase, EC 4.2.1.46
   dTDPglucose → H2O + dTDP-4-oxo-6-deoxy-D-glucose  (cytosol)
   Genes: rfbB and MSWAN_RS06805

3. dTDP-4-dehydro-6-deoxy-D-glucose 3,5-epimerase, EC 5.1.3.13
   dTDP-4-oxo-6-deoxy-D-glucose ⇌ dTDP-4-oxo-L-rhamnose  (cytosol)
   Genes: MSWAN_RS02755

4. dTDP-6-deoxy-L-mannose:NADP+ 4-oxidoreductase, EC 1.1.1.133
   NADP + dTDP-rhamnose ⇌ NADPH + H+ + dTDP-4-oxo-L-rhamnose  (cytosol)
   Genes: rfbD

5. 1D-myo-Inositol 3-phosphate phosphohydrolase, EC 3.1.3.25
   H2O + Inositol 3-phosphate → Phosphate + L-Inositol  (cytosol)
   Genes: MSWAN_RS01580

6. myo-Inositol:NAD+ 2-oxidoreductase, EC 1.1.1.18
   NAD + L-Inositol → NADH + H+ + 2-Inosose  (cytosol)

Genes: MSWAN_RS02755, rfbB, MSWAN_RS06805, MSWAN_RS02765, MSWAN_RS01580, rfbD

Subsystem: Streptomycin biosynthesis